L-alanine degradation via dehydrogenase pathway in Agrilactobacillus composti DSM 18527 = JCM 14202

Class: Amino-acid degradation. Proteins placed by automatic annotation (unreviewed entries).

Sub-pathway: NH(3) and pyruvate from L-alanine
Step 1 of 1: alanine dehydrogenase (EC 1.4.1.1). Genes: FC83_GL001675 (A0A0R1XUZ5)
  L-alanine + NAD(+) + H2O = pyruvate + NH4(+) + NADH + H(+) [RHEA:18405]
